One subsystem of AGORA2 Parabacteroides distasonis ERR1022330, a genome-scale metabolic model of Parabacteroides distasonis ERR1022330, version 2.01: 25 reactions and 23 genes.
Reactions are grouped by the subsystem they have in other AGORA2 strains.

1. 4-amino-4-deoxychorismate synthase, EC 2.6.1.85
   chorismate + L-glutamine => 4-amino-4-deoxychorismate + L-glutamate  (cytoplasm)
   Genes: ERR1022330.contigs.RAST.CDS.286 or ERR1022330.contigs.RAST.CDS.286 or ERR1022330.contigs.RAST.CDS.4113

2. 4-aminobenzoate synthase, EC 4.1.3.38
   4-amino-4-deoxychorismate => 4-Aminobenzoate + H+ + Pyruvate  (cytoplasm)
   Genes: ERR1022330.contigs.RAST.CDS.4114

3. dihydropteroate synthase, EC 2.5.1.15
   2-Amino-4-hydroxy-6-hydroxymethyl-7,8-dihydropteridine + 4-Aminobenzoate => Dihydropteroate + H2O  (cytoplasm)
   Genes: ERR1022330.contigs.RAST.CDS.962

4. dihydrofolate synthase, EC 6.3.2.12
   ATP + Dihydropteroate + L-glutamate => ADP + 7,8-Dihydrofolate + H+ + phosphate  (cytoplasm)
   Genes: ERR1022330.contigs.RAST.CDS.2410 and ERR1022330.contigs.RAST.CDS.2410

5. dihydrofolate reductase, EC 1.5.1.3
   7,8-Dihydrofolate + NADP+ <=> Folate + NADPH  (cytoplasm)
   Genes: ERR1022330.contigs.RAST.CDS.1897 or ERR1022330.contigs.RAST.CDS.2729

6. Dihydrofolate Reductase, EC 1.5.1.3
   7,8-Dihydrofolate + H+ + NADPH <=> NADP+ + 5,6,7,8-Tetrahydrofolate  (cytoplasm)
   Genes: ERR1022330.contigs.RAST.CDS.1897 or ERR1022330.contigs.RAST.CDS.2729

7. TetrahydrofolateL-glutamate gamma-ligase (ADP-forming), EC 6.3.2.17
   ATP + L-glutamate + 5,6,7,8-Tetrahydrofolate => ADP + H+ + phosphate + Tetrahydrofolyl-[Glu](2)  (cytoplasm)
   Genes: ERR1022330.contigs.RAST.CDS.2410 and ERR1022330.contigs.RAST.CDS.2410

8. Formate-Tetrahydrofolate Ligase, EC 6.3.2.17
   ATP + Formate + 5,6,7,8-Tetrahydrofolate => 10-Formyltetrahydrofolate + ADP + phosphate  (cytoplasm)
   Genes: ERR1022330.contigs.RAST.CDS.4296

9. Folylpolyglutamate Synthetase (10Fthf), EC 6.3.2.17
   10-Formyltetrahydrofolate + ATP + 4 L-glutamate => 10-formyltetrahydrofolate-[Glu](5) + ADP + 3 H2O + H+ + phosphate  (cytoplasm)
   Genes: ERR1022330.contigs.RAST.CDS.2410 and ERR1022330.contigs.RAST.CDS.2410

10. formyltetrahydrofolate deformylase, EC 3.5.1.10
   10-Formyltetrahydrofolate + H2O => Formate + H+ + 5,6,7,8-Tetrahydrofolate  (cytoplasm)
   Genes: ERR1022330.contigs.RAST.CDS.4177 or ERR1022330.contigs.RAST.CDS.4178

11. Glutamate formiminotransferase (EC 2.1.2.5) @ Glutamate formyltransferase
   5-Formiminotetrahydrofolate + L-glutamate <=> N-Formimidoyl-L-glutamate + H+ + 5,6,7,8-Tetrahydrofolate  (cytoplasm)
   Genes: ERR1022330.contigs.RAST.CDS.1992

12. Methenyltetrahydrofolate Cyclohydrolase, EC 3.5.4.9
   H2O + 5,10-Methenyltetrahydrofolate <=> 10-Formyltetrahydrofolate + H+  (cytoplasm)
   Genes: ERR1022330.contigs.RAST.CDS.4296 or (ERR1022330.contigs.RAST.CDS.1591 and ERR1022330.contigs.RAST.CDS.1591)

13. dihydropteroate synthase, EC 2.5.1.15
   2-Amino-4-hydroxy-6-hydroxymethyl-7,8-dihydropteridine diphosphate + 4-Aminobenzoate => Dihydropteroate + Diphosphate  (cytoplasm)
   Genes: ERR1022330.contigs.RAST.CDS.962

14. alkaline phosphatase (Dihydroneopterin), EC 3.1.3.1
   7,8-dihydroneopterin 3-triphosphate(4-) + 3 H2O => Dihydroneopterin + 2 H+ + 3 phosphate  (cytoplasm)
   Genes: ERR1022330.contigs.RAST.CDS.4387 or ERR1022330.contigs.RAST.CDS.395 or ERR1022330.contigs.RAST.CDS.3315 or ERR1022330.contigs.RAST.CDS.3317

15. dihydroneopterin aldolase, EC 4.1.2.25
   Dihydroneopterin => 2-Amino-4-hydroxy-6-hydroxymethyl-7,8-dihydropteridine + glycolaldehyde  (cytoplasm)
   Genes: ERR1022330.contigs.RAST.CDS.804

16. 2-amino-4-hydroxy-6-hydroxymethyldihydropteridine diphosphokinase, EC 2.7.6.3
   2-Amino-4-hydroxy-6-hydroxymethyl-7,8-dihydropteridine + ATP => 2-Amino-4-hydroxy-6-hydroxymethyl-7,8-dihydropteridine diphosphate + AMP + H+  (cytoplasm)
   Genes: ERR1022330.contigs.RAST.CDS.2921

17. Meso-diaminopimelate D-dehydrogenase, EC 1.4.1.16
   meso-2,6-Diaminoheptanedioate + H2O + NADP+ <=> H+ + L-2-Amino-6-oxopimelate + NADPH + Ammonium  (cytoplasm)
   Genes: ERR1022330.contigs.RAST.CDS.2226

18. Formiminotetrahydrofolate Cyclodeaminase (Ec 4.3.1.4), EC 3.2.1.18
   5-Formiminotetrahydrofolate + 2 H+ <=> 5,10-Methenyltetrahydrofolate + Ammonium  (cytoplasm)
   Genes: ERR1022330.contigs.RAST.CDS.1990

19. Methylenetetrahydrofolate Dehydrogenase (NADP), EC 1.5.1.5
   5,10-Methylenetetrahydrofolate + NADP+ <=> 5,10-Methenyltetrahydrofolate + NADPH  (cytoplasm)
   Genes: ERR1022330.contigs.RAST.CDS.1591 and ERR1022330.contigs.RAST.CDS.1591

20. 5-Formethyltetrahydrofolate Cyclo-Ligase, EC 6.3.3.2
   5-formyltetrahydrofolate(2-) + ATP => ADP + 5,10-Methenyltetrahydrofolate + phosphate  (cytoplasm)
   Genes: ERR1022330.contigs.RAST.CDS.1607

21. methylenetetrahydrofolate reductase NADPH2, EC 1.5.1.20
   5-Methyltetrahydrofolate + NADP+ <=> 2 H+ + 5,10-Methylenetetrahydrofolate + NADPH  (cytoplasm)
   Genes: ERR1022330.contigs.RAST.CDS.2648

22. GTP 7, 8-8, 9-Dihydrolase, EC 3.5.4.16
   GTP + H2O => Formamidopyrimidine nucleoside triphosphate  (cytoplasm)
   Genes: ERR1022330.contigs.RAST.CDS.629

23. Formamidopyrimidine Nucleoside Triphosphate 7, 8-8, 9-Dihydrolase, EC 3.5.4.16
   Formamidopyrimidine nucleoside triphosphate + H2O => 2,5-Diaminopyrimidine nucleoside triphosphate + Formate + H+  (cytoplasm)
   Genes: ERR1022330.contigs.RAST.CDS.629

24. GTP 7, 8-8, 9-Dihydrolase, EC 3.5.4.16
   2,5-Diaminopyrimidine nucleoside triphosphate => 2,5-Diamino-6-(5-triphosphoryl-3,4-trihydroxy-2-oxopentyl)- amino-4-oxopyrimidine  (cytoplasm)
   Genes: ERR1022330.contigs.RAST.CDS.629

25. 2-Amino-4-Hydroxy-6- (Erythro-1, 2, 3-Trihydroxypropyl) Dihydropteridine Triphosphate 7, 8-8, 9-Dihydrolase, EC 3.5.4.16
   7,8-dihydroneopterin 3-triphosphate(4-) + H2O => 2,5-Diamino-6-(5-triphosphoryl-3,4-trihydroxy-2-oxopentyl)- amino-4-oxopyrimidine  (cytoplasm)
   Genes: ERR1022330.contigs.RAST.CDS.629

Genes: ERR1022330.contigs.RAST.CDS.4114, ERR1022330.contigs.RAST.CDS.286, ERR1022330.contigs.RAST.CDS.4113, ERR1022330.contigs.RAST.CDS.4387, ERR1022330.contigs.RAST.CDS.395, ERR1022330.contigs.RAST.CDS.3315, ERR1022330.contigs.RAST.CDS.3317, ERR1022330.contigs.RAST.CDS.2226, ERR1022330.contigs.RAST.CDS.1897, ERR1022330.contigs.RAST.CDS.2729, ERR1022330.contigs.RAST.CDS.2410, ERR1022330.contigs.RAST.CDS.804, ERR1022330.contigs.RAST.CDS.962, ERR1022330.contigs.RAST.CDS.1990, ERR1022330.contigs.RAST.CDS.1607, ERR1022330.contigs.RAST.CDS.4177, ERR1022330.contigs.RAST.CDS.4178, ERR1022330.contigs.RAST.CDS.4296, ERR1022330.contigs.RAST.CDS.1992, ERR1022330.contigs.RAST.CDS.2921, ERR1022330.contigs.RAST.CDS.2648, ERR1022330.contigs.RAST.CDS.1591, ERR1022330.contigs.RAST.CDS.629

Subsystem: Folate metabolism